One subsystem of EMBL GEMs Chryseobacterium piscicola DSM 21068, a genome-scale metabolic model of Chryseobacterium piscicola DSM 21068: 3 reactions and 1 gene.
The model file names no subsystems; reactions are grouped by the subsystem or pathway that their identifiers have in BiGG, VMH, KEGG or MetaCyc, so a group may be only a fragment of its pathway.

- H2O + Mannotetraose -> D-Mannose + Mannotriose (beta-1,4) in the cytosol. Mannase, encoded by WP_076452514.1.
- H2O + Mannotriose (beta-1,4) -> D-Mannose + Mannobiose (beta-1,4) in the cytosol. Mannase, encoded by WP_076452514.1.
- H2O + Mannobiose (beta-1,4) -> 2 D-Mannose in the cytosol. Mannase, encoded by WP_076452514.1.

Subsystem: Mannan Metabolism